# Fatty acid degradation - Wallemia mellicola
KEGG pathway wse00071
Organism: Wallemia mellicola (Eukaryotes > Fungi > Basidiomycetes > Wallemiomycetes)
Genes are placed on KEGG's reference pathway by orthology. The organism may not use every step.
Only part of this genome's gene assignments is listed here.
Class: Metabolism > Lipid metabolism

## Reactions
  (S)-3-Hydroxyhexadecanoyl-CoA <=> 3-Oxopalmitoyl-CoA. (S)-3-Hydroxyhexadecanoyl-CoA + NAD+ <=> 3-Oxopalmitoyl-CoA + NADH + H+ (R04737, EC 1.1.1.35). Catalysed by 3-hydroxyacyl-CoA dehydrogenase: WALSEDRAFT_61189.
  3-Oxopalmitoyl-CoA <=> Tetradecanoyl-CoA + Acetyl-CoA. Tetradecanoyl-CoA + Acetyl-CoA <=> CoA + 3-Oxopalmitoyl-CoA (R03991, EC 2.3.1.16). Catalysed by acetyl-CoA acyltransferase 1: WALSEDRAFT_30751.
  (S)-3-Hydroxytetradecanoyl-CoA <=> 3-Oxotetradecanoyl-CoA. (S)-3-Hydroxytetradecanoyl-CoA + NAD+ <=> 3-Oxotetradecanoyl-CoA + NADH (R04739, EC 1.1.1.35). Catalysed by 3-hydroxyacyl-CoA dehydrogenase: WALSEDRAFT_61189.
  3-Oxotetradecanoyl-CoA <=> Lauroyl-CoA + Acetyl-CoA. Lauroyl-CoA + Acetyl-CoA <=> CoA + 3-Oxotetradecanoyl-CoA (R03858, EC 2.3.1.16). Catalysed by acetyl-CoA acyltransferase 1: WALSEDRAFT_30751.
  (S)-3-Hydroxydodecanoyl-CoA <=> 3-Oxododecanoyl-CoA. (S)-3-Hydroxydodecanoyl-CoA + NAD+ <=> 3-Oxododecanoyl-CoA + NADH + H+ (R04741, EC 1.1.1.35). Catalysed by 3-hydroxyacyl-CoA dehydrogenase: WALSEDRAFT_61189.
  3-Oxododecanoyl-CoA <=> Decanoyl-CoA + Acetyl-CoA. Decanoyl-CoA + Acetyl-CoA <=> CoA + 3-Oxododecanoyl-CoA (R04742, EC 2.3.1.16). Catalysed by acetyl-CoA acyltransferase 1: WALSEDRAFT_30751.
  (S)-Hydroxydecanoyl-CoA <=> 3-Oxodecanoyl-CoA. (S)-Hydroxydecanoyl-CoA + NAD+ <=> 3-Oxodecanoyl-CoA + NADH + H+ (R04743, EC 1.1.1.35). Catalysed by 3-hydroxyacyl-CoA dehydrogenase: WALSEDRAFT_61189.
  3-Oxodecanoyl-CoA <=> Octanoyl-CoA + Acetyl-CoA. Octanoyl-CoA + Acetyl-CoA <=> CoA + 3-Oxodecanoyl-CoA (R03778, EC 2.3.1.16). Catalysed by acetyl-CoA acyltransferase 1: WALSEDRAFT_30751.
  (S)-3-Hydroxyoctanoyl-CoA <=> 3-Oxooctanoyl-CoA. (S)-3-Hydroxyoctanoyl-CoA + NAD+ <=> 3-Oxooctanoyl-CoA + NADH + H+ (R04745, EC 1.1.1.35). Catalysed by 3-hydroxyacyl-CoA dehydrogenase: WALSEDRAFT_61189.
  3-Oxooctanoyl-CoA <=> Hexanoyl-CoA + Acetyl-CoA. Hexanoyl-CoA + Acetyl-CoA <=> CoA + 3-Oxooctanoyl-CoA (R04747, EC 2.3.1.16). Catalysed by acetyl-CoA acyltransferase 1: WALSEDRAFT_30751.
  Hexanoyl-CoA => trans-Hex-2-enoyl-CoA. Hexanoyl-CoA + FAD <=> trans-Hex-2-enoyl-CoA + FADH2 (R04751, EC 1.3.8.5). Catalysed by short-chain 2-methylacyl-CoA dehydrogenase: WALSEDRAFT_31958.
  (S)-Hydroxyhexanoyl-CoA <=> 3-Oxohexanoyl-CoA. (S)-Hydroxyhexanoyl-CoA + NAD+ <=> 3-Oxohexanoyl-CoA + NADH + H+ (R04748, EC 1.1.1.35). Catalysed by 3-hydroxyacyl-CoA dehydrogenase: WALSEDRAFT_61189.
  3-Oxohexanoyl-CoA <=> Butanoyl-CoA + Acetyl-CoA. Acetyl-CoA + Butanoyl-CoA <=> CoA + 3-Oxohexanoyl-CoA (R01177, EC 2.3.1.16, 2.3.1.9). Catalysed by acetyl-CoA C-acetyltransferase: WALSEDRAFT_32865; acetyl-CoA acyltransferase 1: WALSEDRAFT_30751.
  Butanoyl-CoA => Crotonoyl-CoA. Butanoyl-CoA + FAD <=> FADH2 + Crotonoyl-CoA (R01175, EC 1.3.3.6, 1.3.8.1). Catalysed by short-chain 2-methylacyl-CoA dehydrogenase: WALSEDRAFT_31958.
  (S)-3-Hydroxybutanoyl-CoA <=> Acetoacetyl-CoA. (S)-3-Hydroxybutanoyl-CoA + NAD+ <=> Acetoacetyl-CoA + NADH + H+ (R01975, EC 1.1.1.35). Catalysed by 3-hydroxyacyl-CoA dehydrogenase: WALSEDRAFT_61189.
  Acetoacetyl-CoA <=> Acetyl-CoA. 2 Acetyl-CoA <=> CoA + Acetoacetyl-CoA (R00238, EC 2.3.1.16, 2.3.1.9). Catalysed by acetyl-CoA C-acetyltransferase: WALSEDRAFT_32865; acetyl-CoA acyltransferase 1: WALSEDRAFT_30751.
  Hexadecanoic acid <=> Palmitoyl-CoA. ATP + Hexadecanoic acid + CoA <=> AMP + Palmitoyl-CoA + Diphosphate (R01280, EC 6.2.1.3). Catalysed by long-chain-fatty-acid---CoA ligase: WALSEDRAFT_33198, WALSEDRAFT_50428.
  Glutaryl-CoA => Crotonoyl-CoA. Glutaryl-CoA + FAD <=> FADH2 + Crotonoyl-CoA + CO2 (R02487, EC 1.3.8.6). Catalysed by glutaryl-CoA dehydrogenase: WALSEDRAFT_60312.
  Primary alcohol <=> Aldehyde. Primary alcohol + NAD+ <=> Aldehyde + NADH + H+ (R00623, EC 1.1.1.1). Catalysed by S-(hydroxymethyl)glutathione dehydrogenase / alcohol dehydrogenase: WALSEDRAFT_61422.
  Aldehyde <=> Fatty acid. Aldehyde + NAD+ + H2O <=> Fatty acid + NADH + H+ (R00631, EC 1.2.1.3). Catalysed by aldehyde dehydrogenase (NAD+): WALSEDRAFT_31145, WALSEDRAFT_46613, WALSEDRAFT_54711.

## Modules complete in this genome
  beta-Oxidation, acyl-CoA synthesis (M00086)
